# Folate biosynthesis - Oryzomicrobium terrae
KEGG pathway otr00790
Organism: Oryzomicrobium terrae (Prokaryotes > Bacteria > Betaproteobacteria > Oryzomicrobium)
The steps and any description are KEGG's general ones. This genome's genes are matched to them by orthology.
Only part of this genome's gene assignments is listed here.
Class: Metabolism > Metabolism of cofactors and vitamins

Tetrahydrofolate biosynthesis, GTP => THF (module M00126, complete in this genome)
1. GTP => Formamidopyrimidine nucleoside triphosphate. GTP + H2O <=> Formamidopyrimidine nucleoside triphosphate (R00428, EC 3.5.4.16). Catalysed by GTP cyclohydrolase IB: folE (OTERR_06540), folE (OTERR_07920).
2. Formamidopyrimidine nucleoside triphosphate => 2,5-Diaminopyrimidine nucleoside triphosphate. Formamidopyrimidine nucleoside triphosphate + H2O <=> 2,5-Diaminopyrimidine nucleoside triphosphate + Formate (R05046, EC 3.5.4.16). Catalysed by GTP cyclohydrolase IB: folE.
3. 2,5-Diaminopyrimidine nucleoside triphosphate <=> 2,5-Diamino-6-(5'-triphosphoryl-3',4'-trihydroxy-2'-oxopentyl)-amino-4-oxopyrimidine (R05048, EC 3.5.4.16). Catalysed by GTP cyclohydrolase IB: folE.
4. 2,5-Diamino-6-(5'-triphosphoryl-3',4'-trihydroxy-2'-oxopentyl)-amino-4-oxopyrimidine => 7,8-Dihydroneopterin 3'-triphosphate. 7,8-Dihydroneopterin 3'-triphosphate + H2O <=> 2,5-Diamino-6-(5'-triphosphoryl-3',4'-trihydroxy-2'-oxopentyl)-amino-4-oxopyrimidine (R04639, EC 3.5.4.16). Catalysed by GTP cyclohydrolase IB: folE.
5. 7,8-Dihydroneopterin 3'-triphosphate => Dihydroneopterin phosphate. 7,8-Dihydroneopterin 3'-triphosphate + H2O <=> Dihydroneopterin phosphate + Diphosphate (R04638, EC 3.6.1.67). Catalysed by dihydroneopterin triphosphate diphosphatase: ntpA (OTERR_05350).
6. Dihydroneopterin phosphate => 7,8-Dihydroneopterin. Reaction R04621.
7. 7,8-Dihydroneopterin => 6-(Hydroxymethyl)-7,8-dihydropterin. 7,8-Dihydroneopterin <=> Glycolaldehyde + 6-(Hydroxymethyl)-7,8-dihydropterin (R03504, EC 4.1.2.25). Catalysed by 7,8-dihydroneopterin aldolase/epimerase/oxygenase: folB (OTERR_26830).
8. 6-(Hydroxymethyl)-7,8-dihydropterin => 6-Hydroxymethyl-7,8-dihydropterin diphosphate. ATP + 6-(Hydroxymethyl)-7,8-dihydropterin <=> AMP + 6-Hydroxymethyl-7,8-dihydropterin diphosphate (R03503, EC 2.7.6.3). Catalysed by 2-amino-4-hydroxy-6-hydroxymethyldihydropteridine diphosphokinase: folK (OTERR_23720).
9. From the product of step 7: 6-(Hydroxymethyl)-7,8-dihydropterin => Dihydropteroate. 6-(Hydroxymethyl)-7,8-dihydropterin + 4-Aminobenzoate <=> Dihydropteroate + H2O (R03066, EC 2.5.1.15). Catalysed by dihydropteroate synthase: dhpS (OTERR_10910).
10. From the product of step 8: 6-Hydroxymethyl-7,8-dihydropterin diphosphate => Dihydropteroate. 6-Hydroxymethyl-7,8-dihydropterin diphosphate + 4-Aminobenzoate <=> Diphosphate + Dihydropteroate (R03067, EC 2.5.1.15). Catalysed by dihydropteroate synthase: dhpS.
11. Dihydropteroate => Dihydrofolate. ATP + Dihydropteroate + L-Glutamate <=> ADP + Orthophosphate + Dihydrofolate (R02237, EC 6.3.2.12, 6.3.2.17). Catalysed by dihydrofolate synthase / folylpolyglutamate synthase: folC (OTERR_10400).
12. Dihydrofolate <=> Tetrahydrofolate. Tetrahydrofolate + NAD+ <=> Dihydrofolate + NADH + H+ (R00936, EC 1.5.1.3). Catalysed by dihydrofolate reductase: dfrA (OTERR_26990). Alternatively: Tetrahydrofolate + NADP+ <=> Dihydrofolate + NADPH + H+ (R00939, EC 1.5.1.3). Catalysed by dihydrofolate reductase: dfrA.

PreQ1 biosynthesis, GTP => 7-Aminomethyl-7-deazaguanine (module M00988, complete in this genome)
1. GTP => Formamidopyrimidine nucleoside triphosphate. Reaction R00428 (folE), as in step 1 of module M00126.
2. Formamidopyrimidine nucleoside triphosphate => 2,5-Diaminopyrimidine nucleoside triphosphate. Reaction R05046 (folE), as in step 2 of module M00126.
3. 2,5-Diaminopyrimidine nucleoside triphosphate => 2,5-Diamino-6-(5'-triphosphoryl-3',4'-trihydroxy-2'-oxopentyl)-amino-4-oxopyrimidine. Reaction R05048 (folE), as in step 3 of module M00126.
4. 2,5-Diamino-6-(5'-triphosphoryl-3',4'-trihydroxy-2'-oxopentyl)-amino-4-oxopyrimidine => 7,8-Dihydroneopterin 3'-triphosphate. Reaction R04639 (folE), as in step 4 of module M00126.
5. 7,8-Dihydroneopterin 3'-triphosphate => 6-Carboxy-5,6,7,8-tetrahydropterin. 7,8-Dihydroneopterin 3'-triphosphate + H2O <=> 6-Carboxy-5,6,7,8-tetrahydropterin + Acetaldehyde + Triphosphate (R09959, EC 4.1.2.50). Catalysed by 6-pyruvoyltetrahydropterin/6-carboxytetrahydropterin synthase: ptpS (OTERR_20330).
6. 6-Carboxy-5,6,7,8-tetrahydropterin => 7-Carboxy-7-carbaguanine. 6-Carboxy-5,6,7,8-tetrahydropterin <=> 7-Carboxy-7-carbaguanine + Ammonia (R10002, EC 4.3.99.3). Catalysed by 7-carboxy-7-deazaguanine synthase: queE (OTERR_02680).
7. 7-Carboxy-7-carbaguanine => 7-Cyano-7-carbaguanine. 2 ATP + Ammonia + 7-Carboxy-7-carbaguanine <=> 2 AMP + 2 Diphosphate + 7-Cyano-7-carbaguanine (R09978, EC 6.3.4.20). Catalysed by 7-cyano-7-deazaguanine synthase: exsB (OTERR_02660).
8. 7-Cyano-7-carbaguanine => 7-Aminomethyl-7-carbaguanine. 7-Aminomethyl-7-carbaguanine + 2 NADP+ <=> 7-Cyano-7-carbaguanine + 2 NADPH + 2 H+ (R07605, EC 1.7.1.13). Catalysed by 7-cyano-7-deazaguanine reductase: queF (OTERR_24570).

Molybdenum cofactor biosynthesis, GTP => molybdenum cofactor (module M00880, complete in this genome)
1. GTP => (8S)-3',8-Cyclo-7,8-dihydroguanosine 5'-triphosphate. GTP + S-Adenosyl-L-methionine + Reduced acceptor <=> (8S)-3',8-Cyclo-7,8-dihydroguanosine 5'-triphosphate + 5'-Deoxyadenosine + L-Methionine + Acceptor (R09394, EC 4.1.99.22). Catalysed by GTP 3',8-cyclase: moaA (OTERR_17530).
2. (8S)-3',8-Cyclo-7,8-dihydroguanosine 5'-triphosphate => Precursor Z. (8S)-3',8-Cyclo-7,8-dihydroguanosine 5'-triphosphate + H2O <=> Precursor Z + Diphosphate (R11372, EC 4.6.1.17). Catalysed by cyclic pyranopterin monophosphate synthase: moaC (OTERR_07550).
3. Precursor Z => Molybdopterin. Precursor Z + 2 Thiocarboxy-[sulfur-carrier protein] <=> Molybdopterin + 2 Sulfur-carrier protein (R09395, EC 2.8.1.12). Catalysed by molybdopterin synthase catalytic subunit: moaE (OTERR_20230).
4. Molybdopterin => Adenylated molybdopterin. ATP + Molybdopterin <=> Diphosphate + Adenylated molybdopterin (R09726, EC 2.7.7.75). Catalysed by molybdopterin adenylyltransferase: mogA (OTERR_26950).
5. Adenylated molybdopterin => Molybdoenzyme molybdenum cofactor. Adenylated molybdopterin + Molybdate <=> Molybdoenzyme molybdenum cofactor + AMP + H2O (R09735, EC 2.10.1.1). Catalysed by molybdopterin molybdotransferase: moeA (OTERR_20250).

Further reactions
- GTP => 2,5-Diamino-6-(5-phospho-D-ribosylamino)pyrimidin-4(3H)-one. GTP + 4 H2O <=> Formate + 2,5-Diamino-6-(5-phospho-D-ribosylamino)pyrimidin-4(3H)-one + 2 Orthophosphate (R00425, EC 3.5.4.25). Catalysed by 3,4-dihydroxy 2-butanone 4-phosphate synthase / GTP cyclohydrolase II: ribAB (OTERR_01600).
- 7,8-Dihydroneopterin 3'-triphosphate => 6-Pyruvoyltetrahydropterin. 7,8-Dihydroneopterin 3'-triphosphate <=> 6-Pyruvoyltetrahydropterin + Triphosphate (R04286, EC 4.2.3.12). Catalysed by 6-pyruvoyltetrahydropterin/6-carboxytetrahydropterin synthase: ptpS.
- 7,8-Dihydroneopterin => 7,8-Dihydroxanthopterin. 7,8-Dihydroneopterin + Oxygen <=> 7,8-Dihydroxanthopterin + Formate + Glycolaldehyde (R11037, EC 1.13.11.81). Catalysed by 7,8-dihydroneopterin aldolase/epimerase/oxygenase: folB.
- 7,8-Dihydroneopterin <=> 7,8-Dihydromonapterin (R11073, EC 5.1.99.8). Catalysed by 7,8-dihydroneopterin aldolase/epimerase/oxygenase: folB.
- Dihydrofolate <=> Folate. Dihydrofolate + NAD+ <=> Folate + NADH + H+ (R02235, EC 1.5.1.3). Catalysed by dihydrofolate reductase: dfrA.
- Folate => Tetrahydrofolate. Tetrahydrofolate + 2 NAD+ <=> Folate + 2 NADH + 2 H+ (R00937, EC 1.5.1.3). Catalysed by dihydrofolate reductase: dfrA.
- Tetrahydrofolate <=> THF-L-glutamate. ATP + Tetrahydrofolate + L-Glutamate <=> ADP + Orthophosphate + THF-L-glutamate (R00942, EC 6.3.2.17). Catalysed by dihydrofolate synthase / folylpolyglutamate synthase: folC.
- Folate => Tetrahydrofolate. Tetrahydrofolate + 2 NADP+ <=> Folate + 2 NADPH + 2 H+ (R00940, EC 1.5.1.3). Catalysed by dihydrofolate reductase: dfrA.
- Dihydrofolate <=> Folate. Dihydrofolate + NADP+ <=> Folate + NADPH + H+ (R02236, EC 1.5.1.3). Catalysed by dihydrofolate reductase: dfrA.
- 4a-Hydroxytetrahydrobiopterin => Dihydrobiopterin. 4a-Hydroxytetrahydrobiopterin <=> Dihydrobiopterin + H2O (R04734, EC 4.2.1.96). Catalysed by 4a-hydroxytetrahydrobiopterin dehydratase: phhB (OTERR_20610).
- 7,8-Dihydrobiopterin => Tetrahydrobiopterin. Tetrahydrobiopterin + NADP+ <=> 7,8-Dihydrobiopterin + NADPH + H+ (R11765, EC 1.5.1.3). Catalysed by dihydrofolate reductase: dfrA.
- Molybdoenzyme molybdenum cofactor => Guanylyl molybdenum cofactor. Molybdoenzyme molybdenum cofactor + GTP <=> Guanylyl molybdenum cofactor + Diphosphate (R11581, EC 2.7.7.77). Catalysed by molybdenum cofactor guanylyltransferase: mobA (OTERR_13880).
- Molybdoenzyme molybdenum cofactor => Cytidylyl molybdenum cofactor. Molybdoenzyme molybdenum cofactor + CTP <=> Cytidylyl molybdenum cofactor + Diphosphate (R11582, EC 2.7.7.76). Catalysed by molybdenum cofactor cytidylyltransferase: mocA (OTERR_14940).
- Chorismate => 4-Amino-4-deoxychorismate. Chorismate + L-Glutamine <=> 4-Amino-4-deoxychorismate + L-Glutamate (R01716, EC 2.6.1.85). Catalysed by para-aminobenzoate synthetase / 4-amino-4-deoxychorismate lyase: pabB (OTERR_07580).
- 4-Amino-4-deoxychorismate => 4-Aminobenzoate. 4-Amino-4-deoxychorismate <=> 4-Aminobenzoate + Pyruvate (R05553, EC 4.1.3.38). Catalysed by para-aminobenzoate synthetase / 4-amino-4-deoxychorismate lyase: pabB.
- THF-polyglutamate <=> THF-polyglutamate. ATP + THF-polyglutamate(n) + L-Glutamate <=> ADP + Orthophosphate + THF-polyglutamate(n+1) (R04241, EC 6.3.2.17). Catalysed by dihydrofolate synthase / folylpolyglutamate synthase: folC.

Modules complete in this genome
- Tetrahydrofolate biosynthesis, GTP => THF (M00126)
- Molybdenum cofactor biosynthesis, GTP => molybdenum cofactor (M00880)
- PreQ1 biosynthesis, GTP => 7-Aminomethyl-7-deazaguanine (M00988)
